# alpha-Linolenic acid metabolism - Mastomys coucha (southern multimammate mouse)
KEGG pathway mcoc00592
Organism: Mastomys coucha (southern multimammate mouse) (Eukaryotes > Animals > Mammals > Rodents)
The steps and any description are KEGG's general ones. This genome's genes are matched to them by orthology.
Class: Metabolism > Lipid metabolism

[Reactions]
* OPC8-CoA => trans-2-Enoyl-OPC8-CoA. OPC8-CoA + FAD <=> trans-2-Enoyl-OPC8-CoA + FADH2 (R07888, EC 1.3.3.6). Catalysed by acyl-CoA oxidase: Acox3 (116070309), Acox1 (116077322).
* 3-Oxo-OPC8-CoA => OPC6-CoA. OPC6-CoA + Acetyl-CoA <=> CoA + 3-Oxo-OPC8-CoA (R07891, EC 2.3.1.16). Catalysed by acetyl-CoA acyltransferase 1: 116073717, 116073719.
* OPC6-CoA => trans-2-Enoyl-OPC6-CoA. OPC6-CoA + FAD <=> trans-2-Enoyl-OPC6-CoA + FADH2 (R07892, EC 1.3.3.6). Catalysed by acyl-CoA oxidase: Acox3, Acox1.
* 3-Oxo-OPC6-CoA => OPC4-CoA. OPC4-CoA + Acetyl-CoA <=> CoA + 3-Oxo-OPC6-CoA (R07895, EC 2.3.1.16). Catalysed by acetyl-CoA acyltransferase 1: 116073717, 116073719.
* OPC4-CoA => trans-2-Enoyl-OPC4-CoA. OPC4-CoA + FAD <=> trans-2-Enoyl-OPC4-CoA + FADH2 (R07896, EC 1.3.3.6). Catalysed by acyl-CoA oxidase: Acox3, Acox1.
* 3-Oxo-OPC4-CoA => (+)-7-Isojasmonic acid CoA. (+)-7-Isojasmonic acid CoA + Acetyl-CoA <=> CoA + 3-Oxo-OPC4-CoA (R07899, EC 2.3.1.16). Catalysed by acetyl-CoA acyltransferase 1: 116073717, 116073719.
* (9Z,12Z,15Z)-Octadecatrienoic acid => Stearidonic acid. (9Z,12Z,15Z)-Octadecatrienoic acid + Reduced acceptor + Oxygen <=> Stearidonic acid + Acceptor + 2 H2O (R07861, EC 1.14.19.-). Catalysed by acyl-CoA 6-desaturase (Delta-6 desaturase): Fads2 (116103546).
* Phosphatidylcholine => (9Z,12Z,15Z)-Octadecatrienoic acid. Phosphatidylcholine + H2O <=> 1-Acyl-sn-glycero-3-phosphocholine + (9Z,12Z,15Z)-Octadecatrienoic acid (R07859, EC 3.1.1.4). Catalysed by secretory phospholipase A2: Pla2g3 (116070520), Pla2g1b (116070835), Pla2g12b (116074363), 116085596, Pla2g12a (116093782), Pla2g2e (116095624), Pla2g2c (116096907), Pla2g2f (116096908), Pla2g2d (116096909), Pla2g5 (116096911), Pla2g2a (116096913); phospholipase B1, membrane-associated: Plb1 (116080018); cytosolic phospholipase A2: Pla2g4b (116090743), Pla2g4e (116090754), Pla2g4f (116090758), Pla2g4d (116090760), Pla2g4c (116100272), Pla2g4a (116100719); calcium-independent phospholipase A2: Pla2g6 (116075844); HRAS-like suppressor 3: 116103494.
* Phosphatidylcholine => (9Z,12Z,15Z)-Octadecatrienoic acid. Phosphatidylcholine + H2O <=> 2-Acyl-sn-glycero-3-phosphocholine + (9Z,12Z,15Z)-Octadecatrienoic acid (R07860, EC 3.1.1.32). Catalysed by HRAS-like suppressor 3: 116103494.
